O-Antigen nucleotide sugar biosynthesis - Permianibacter aggregans
KEGG pathway pagr00541
Organism: Permianibacter aggregans (Prokaryotes > Bacteria > other Gammaproteobacteria > Permianibacter)
Derived from the reference map by orthology, which does not show that the pathway is active here.
Class: Metabolism > Glycan biosynthesis and metabolism

The O-antigen is a repetitive glycan polymer with a repeat unit of two to six sugar residues, and comprises the outermost and immunogenic domain of the lipopolysaccharide (map00540). Most of the sugar residues are derived from nucleotide sugars and the genes for their biosynthesis seem to be well conserved among Gram-negative bacterial species. They include UDP-sugars synthesized from Glc-1P via UDP-Glc or from GlcNAc-1P via UDP-GlcNAc, GDP-sugars synthesized from Fru-6P via GDP-Man, and dTDP-sugars and CDP-sugars synthesized from Glc-1P via dTDP-Glc and CDP-Glc, respectively. CMP-sugars are also synthesized from UDP-GlcNAc. The O-antigen nucleotide sugar biosynthesis genes often form gene clusters with glycosyltransferase genes and other processing genes such as for translocation and polymerization.

## CMP-KDO biosynthesis, ribulose-5P => CMP-KDO (module M00063, complete in this genome)
1) D-Ribulose 5-phosphate <=> D-Arabinose 5-phosphate. D-Arabinose 5-phosphate <=> D-Ribulose 5-phosphate (R01530, EC 5.3.1.13). Catalysed by arabinose-5-phosphate isomerase: E2H98_13770.
2) D-Arabinose 5-phosphate => 3-Deoxy-D-manno-octulosonate 8-phosphate. 3-Deoxy-D-manno-octulosonate 8-phosphate + Orthophosphate <=> Phosphoenolpyruvate + D-Arabinose 5-phosphate + H2O (R03254, EC 2.5.1.55). Catalysed by 2-dehydro-3-deoxyphosphooctonate aldolase (KDO 8-P synthase): kdsA (E2H98_03745).
3) 3-Deoxy-D-manno-octulosonate 8-phosphate => 3-Deoxy-D-manno-octulosonate. 3-Deoxy-D-manno-octulosonate 8-phosphate + H2O <=> 3-Deoxy-D-manno-octulosonate + Orthophosphate (R03350, EC 3.1.3.45). Catalysed by 3-deoxy-D-manno-octulosonate 8-phosphate phosphatase (KDO 8-P phosphatase): kdsC (E2H98_13765).
4) 3-Deoxy-D-manno-octulosonate => CMP-3-deoxy-D-manno-octulosonate. CTP + 3-Deoxy-D-manno-octulosonate <=> Diphosphate + CMP-3-deoxy-D-manno-octulosonate (R03351, EC 2.7.7.38). Catalysed by 3-deoxy-manno-octulosonate cytidylyltransferase (CMP-KDO synthetase): kdsB (E2H98_02590).

## dTDP-L-Rha biosynthesis, Glc-1P => dTDP-L-Rha (module M00793, complete in this genome)
1) D-Glucose 1-phosphate => dTDP-glucose. dTTP + D-Glucose 1-phosphate <=> Diphosphate + dTDP-glucose (R02328, EC 2.7.7.24). Catalysed by glucose-1-phosphate thymidylyltransferase: rfbA (E2H98_17285).
2) dTDP-glucose => dTDP-4-oxo-6-deoxy-D-glucose. dTDP-glucose <=> dTDP-4-oxo-6-deoxy-D-glucose + H2O (R06513, EC 4.2.1.46). Catalysed by dTDP-glucose 4,6-dehydratase: rfbB (E2H98_17275).
3) dTDP-4-oxo-6-deoxy-D-glucose <=> dTDP-4-dehydro-beta-L-rhamnose (R06514, EC 5.1.3.13). Catalysed by dTDP-4-dehydrorhamnose 3,5-epimerase: rfbC (E2H98_17290).
4) dTDP-4-dehydro-beta-L-rhamnose => dTDP-L-rhamnose. dTDP-L-rhamnose + NADP+ <=> dTDP-4-dehydro-beta-L-rhamnose + NADPH + H+ (R02777, EC 1.1.1.133). Catalysed by dTDP-4-dehydrorhamnose reductase: rfbD (E2H98_17280).

## GDP-DDmanHep biosynthesis, sedoheptulose-7P => GDP-DDmanHep (module M01028, complete in this genome)
1) Sedoheptulose 7-phosphate <=> D-glycero-alpha-D-manno-Heptose 7-phosphate (R09769, EC 5.3.1.28). Catalysed by D-sedoheptulose 7-phosphate isomerase: E2H98_06150, E2H98_17310.
2) D-glycero-alpha-D-manno-Heptose 7-phosphate => D-glycero-alpha-D-manno-Heptose 1,7-bisphosphate. D-glycero-alpha-D-manno-Heptose 7-phosphate + ATP <=> D-glycero-alpha-D-manno-Heptose 1,7-bisphosphate + ADP (R09770, EC 2.7.1.168). Catalysed by D-glycero-alpha-D-manno-heptose-7-phosphate kinase: E2H98_17350.
3) D-glycero-alpha-D-manno-Heptose 1,7-bisphosphate => D-glycero-alpha-D-manno-Heptose 1-phosphate. D-glycero-alpha-D-manno-Heptose 1,7-bisphosphate + H2O <=> D-glycero-alpha-D-manno-Heptose 1-phosphate + Orthophosphate (R09771, EC 3.1.3.83). Catalysed by D-glycero-D-manno-heptose 1,7-bisphosphate phosphatase: gmhB (E2H98_17355).
4) D-glycero-alpha-D-manno-Heptose 1-phosphate => GDP-D-glycero-alpha-D-manno-heptose. D-glycero-alpha-D-manno-Heptose 1-phosphate + GTP <=> GDP-D-glycero-alpha-D-manno-heptose + Diphosphate (R09772, EC 2.7.7.71). Catalysed by D-glycero-alpha-D-manno-heptose 1-phosphate guanylyltransferase: E2H98_17305.

## UDP-GalNAcA biosynthesis, UDP-GlcNAc => UDP-GalNAcA (module M01036, partly present)
1) UDP-N-acetyl-alpha-D-glucosamine => UDP-N-acetyl-2-amino-2-deoxy-D-glucuronate. UDP-N-acetyl-alpha-D-glucosamine + 2 NAD+ + H2O <=> UDP-N-acetyl-2-amino-2-deoxy-D-glucuronate + 2 NADH + 2 H+ (R00421, EC 1.1.1.136). Catalysed by UDP-N-acetyl-D-glucosamine/UDP-N-acetyl-D-galactosamine dehydrogenase: E2H98_17605.
2) UDP-N-acetyl-2-amino-2-deoxy-D-glucuronate <=> UDP-N-acetyl-D-galactosaminuronic acid. Reaction R08706. No gene is listed for this step.
3) From the substrate of step 1: UDP-N-acetyl-alpha-D-glucosamine => UDP-N-acetyl-D-galactosamine. Reaction R00418. No gene is listed for this step.
4) UDP-N-acetyl-D-galactosamine => UDP-N-acetyl-D-galactosaminuronic acid. UDP-N-acetyl-D-galactosamine + 2 NAD+ + H2O <=> UDP-N-acetyl-D-galactosaminuronic acid + 2 NADH + 2 H+ (R06894, EC 1.1.1.-). Catalysed by UDP-N-acetyl-D-glucosamine/UDP-N-acetyl-D-galactosamine dehydrogenase: E2H98_17605.

## Further reactions
UDP-N-acetyl-alpha-D-glucosamine => UDP-2-acetamido-4-dehydro-2,6-dideoxyglucose. UDP-N-acetyl-alpha-D-glucosamine <=> UDP-2-acetamido-4-dehydro-2,6-dideoxyglucose + H2O (R10266, EC 4.2.1.135). Catalysed by UDP-N-acetylglucosamine 4,6-dehydratase: E2H98_17380.
Sedoheptulose 7-phosphate <=> D-glycero-beta-D-manno-Heptose 7-phosphate (R05645, EC 5.3.1.28). Catalysed by D-sedoheptulose 7-phosphate isomerase: E2H98_06150, E2H98_17310.
D-glycero-beta-D-manno-Heptose 1,7-bisphosphate => D-glycero-beta-D-manno-Heptose 1-phosphate. D-glycero-beta-D-manno-Heptose 1,7-bisphosphate + H2O <=> D-glycero-beta-D-manno-Heptose 1-phosphate + Orthophosphate (R05647, EC 3.1.3.82). Catalysed by D-glycero-D-manno-heptose 1,7-bisphosphate phosphatase: gmhB.
CDP-4-dehydro-6-deoxy-D-glucose => CDP-4-dehydro-3,6-dideoxy-D-glucose. CDP-4-dehydro-3,6-dideoxy-D-glucose + NAD+ + H2O <=> CDP-4-dehydro-6-deoxy-D-glucose + NADH + H+ (R03391, EC 1.17.1.1). Catalysed by CDP-4-dehydro-6-deoxyglucose reductase, E3: E2H98_07930.
CDP-4-dehydro-6-deoxy-D-glucose => CDP-4-dehydro-3,6-dideoxy-D-glucose. CDP-4-dehydro-3,6-dideoxy-D-glucose + NADP+ + H2O <=> CDP-4-dehydro-6-deoxy-D-glucose + NADPH + H+ (R03392, EC 1.17.1.1). Catalysed by CDP-4-dehydro-6-deoxyglucose reductase, E3: E2H98_07930.
GDP-4-dehydro-6-deoxy-D-mannose => GDP-L-fucose. GDP-L-fucose + NADP+ <=> GDP-4-dehydro-6-deoxy-D-mannose + NADPH + H+ (R05692, EC 1.1.1.271). Catalysed by GDP-L-fucose synthase: E2H98_17335.
UDP-N-acetyl-alpha-D-glucosamine <=> UDP-N-acetyl-D-mannosamine (R00420, EC 5.1.3.14). Catalysed by UDP-N-acetylglucosamine 2-epimerase (non-hydrolysing): E2H98_17250, E2H98_17270.
D-Mannose 1-phosphate <=> GDP-mannose. GTP + D-Mannose 1-phosphate <=> Diphosphate + GDP-mannose (R00885, EC 2.7.7.13). Catalysed by mannose-1-phosphate guanylyltransferase / mannose-6-phosphate isomerase: E2H98_17265.
N-Acetyl-alpha-D-glucosamine 1-phosphate => UDP-N-acetyl-alpha-D-glucosamine. UTP + N-Acetyl-alpha-D-glucosamine 1-phosphate <=> Diphosphate + UDP-N-acetyl-alpha-D-glucosamine (R00416, EC 2.7.7.23). Catalysed by bifunctional UDP-N-acetylglucosamine pyrophosphorylase / glucosamine-1-phosphate N-acetyltransferase: glmU (E2H98_09610).

## Compounds on the reference map, across all species
UDP-glucose; UDP-N-acetyl-alpha-D-glucosamine; UDP-alpha-D-galactose; D-Fructose 6-phosphate; GDP-mannose; D-Glucose 1-phosphate; CMP-N-acetylneuraminate; UDP-glucuronate; UDP-N-acetyl-D-galactosamine; N-Acetylneuraminate; D-Mannose 6-phosphate; GDP-L-fucose; CDP-glucose; UDP-D-galacturonate; D-Mannose 1-phosphate; N-Acetyl-D-mannosamine; dTDP-4-dehydro-beta-L-rhamnose; dTDP-glucose; UDP-N-acetyl-D-mannosamine; CDP-4-dehydro-6-deoxy-D-glucose; GDP-4-dehydro-6-deoxy-D-mannose; CDP-abequose; UDP-L-iduronate; GDP-6-deoxy-D-talose; GDP-6-deoxy-D-mannose; dTDP-6-deoxy-beta-L-talose; dTDP-L-rhamnose; CDP-3,6-dideoxy-D-glucose; CDP-3,6-dideoxy-D-mannose; UDP-alpha-D-galactofuranose; dTDP-4-amino-4,6-dideoxy-D-glucose; CDP-4-dehydro-3,6-dideoxy-D-glucose; dTDP-4-amino-4,6-dideoxy-D-galactose; N-Acetyl-alpha-D-glucosamine 1-phosphate; UDP-N-acetyl-2-amino-2-deoxy-D-glucuronate; UDP-2-acetamido-4-dehydro-2,6-dideoxyglucose; UDP-2-acetamido-4-amino-2,4,6-trideoxy-alpha-D-glucose; dTDP-4-acetamido-4,6-dideoxy-D-glucose; UDP-N-acetyl-D-mannosaminouronate; dTDP-D-fucose; dTDP-4-oxo-6-deoxy-D-glucose; dTDP-3-oxo-6-deoxy-D-glucose; dTDP-3-amino-3,6-dideoxy-D-glucose; UDP-N-acetyl-D-galactosaminuronic acid; CDP-4-dehydro-3,6-dideoxy-D-glucose epimer; CDP-ascarylose; UDP-2,3-diacetamido-2,3-dideoxy-alpha-D-glucuronate; UDP-2,3-diacetamido-2,3-dideoxy-alpha-D-mannuronate; UDP-2-acetamido-2,6-dideoxy-beta-L-arabino-hexos-4-ulose; dTDP-3-amino-3,6-dideoxy-alpha-D-galactopyranose; dTDP-3-dehydro-6-deoxy-alpha-D-galactopyranose; UDP-4-amino-4,6-dideoxy-N-acetyl-beta-L-altrosamine; UDP-2,4-bis(acetamido)-2,4,6-trideoxy-beta-L-altropyranose; 2,4-Bis(acetamido)-2,4,6-trideoxy-beta-L-altropyranose; Pseudaminic acid; CMP-pseudaminic acid; dTDP-3-acetamido-3,6-dideoxy-alpha-D-galactopyranose; UDP-2-acetamido-3-amino-2,3-dideoxy-alpha-D-glucuronate; UDP-2-acetamido-2-deoxy-alpha-D-ribo-hex-3-uluronate; dTDP-4-acetamido-4,6-dideoxy-alpha-D-galactose; GDP-4-dehydro-3,6-dideoxy-alpha-D-mannose; GDP-beta-L-colitose; GDP-4-amino-4,6-dideoxy-alpha-D-mannose; GDP-4-acetamido-4,6-dideoxy-alpha-D-mannose; dTDP-alpha-D-fucofuranose; UDP-2-acetamido-2,6-dideoxy-beta-L-talose; UDP-2-acetamido-2,6-dideoxy-beta-L-lyxo-4-hexulose; UDP-N-acetyl-beta-L-fucosamine; UDP-2-acetamido-2-deoxy-alpha-D-galacturonamide; UDP-2,3-dideoxy-2-acetamido-3-acetamidino-alpha-D-mannuronic acid; UDP-2-acetamido-4-(D-alanylamino)-2,4,6-trideoxy-alpha-D-glucopyranose; UDP-2-acetamido-4-(D-alanylamino)-2,4,6-trideoxy-alpha-D-mannopyranose; 2-Acetamido-4-(D-alanylamino)-2,4,6-trideoxy-D-mannopyranose; 5-N-Acetyl-7-N-(D-alanyl)-legionaminic acid; CMP-5-N-acetyl-7-N-(D-alanyl)-legionaminic acid; UDP-2,4-diacetamido-2,4,6-trideoxy-beta-L-idose; UDP-2,4-diacetamido-2,4,6-trideoxy-beta-L-gulose; 2,4-Diacetamido-2,4,6-trideoxy-beta-L-gulose; 5,7-Diacetamido-3,5,7,9-tetradeoxy-L-glycero-D-galacto-non-2-ulosonic acid; CMP-5,7-diacetamido-3,5,7,9-tetradeoxy-L-glycero-D-galacto-non-2-ulosonic acid; dTDP-3-acetamido-3,6-dideoxy-alpha-D-glucose; UDP-2-acetamido-2,6-dideoxy-beta-L-mannose; UDP-2-acetamido-2,6-dideoxy-beta-L-glucose; UDP-2-acetamido-2,6-dideoxy-alpha-D-galactose; UDP-2-acetamido-2,6-dideoxy-alpha-D-glucose; UDP-2,6-dideoxy-2-acetamidino-beta-L-galactose; UDP-4-amino-4,6-dideoxy-N-acetyl-beta-L-idosamine; GDP-N-formyl-alpha-D-perosamine; UDP-2-acetamido-4-amino-2,4,6-trideoxy-D-galactose; UDP-2-acetamido-2-deoxy-L-altruronic acid

## Modules complete in this genome
CMP-KDO biosynthesis, ribulose-5P => CMP-KDO (M00063)
dTDP-L-Rha biosynthesis, Glc-1P => dTDP-L-Rha (M00793)
GDP-DDmanHep biosynthesis, sedoheptulose-7P => GDP-DDmanHep (M01028)

## Related pathways
Amino sugar and nucleotide sugar metabolism
